Regulon: LOC104098952 targets
Species: Nicotiana tomentosiformis
Database: PlantRegMap

Genes with the motif in their promoter (378):
LOC104113362, LOC104105035, LOC104117279, LOC104115456, LOC104087924, LOC104100201, LOC104119826, LOC104089334, LOC104096517, LOC104099835, LOC104086258, LOC104095438, TRNAR-CCU, LOC104090290, LOC104085908, LOC104090051, LOC104102195, LOC104100541, LOC104103254, LOC104112419, LOC104085246, LOC104105441, LOC104102042, LOC104104152, LOC104098523,
LOC104101356, LOC104095583, LOC104091739, LOC104115681, LOC104116669, LOC104090038, LOC104085276, LOC104119566, LOC104106291, LOC104109880, LOC104115846, LOC104110706, LOC104097034, LOC104096175, LOC104086005, LOC104109763, LOC104113111, LOC104118154, LOC104117048, LOC104087543, LOC104086332, LOC104101889, LOC104096977, LOC104120186, LOC104109232,
LOC104092089, LOC104089205, LOC104106913, LOC104115833, LOC104092282, LOC104112899, LOC104085627, LOC104085310, LOC104102873, LOC104111825, LOC104106840, LOC104104180, LOC104104707, LOC104096131, LOC104111645, LOC104115029, LOC104091280, LOC104104516, LOC104099370, LOC104097435, LOC104120878, LOC104087447, LOC104085490, LOC104104744, LOC104115842,
LOC104113639, LOC104097559, TRNAK-UUU, LOC104095536, LOC104090924, LOC104086000, LOC104113563, LOC104092382, LOC104097187, LOC104098066, LOC104104912, LOC104092356, LOC104092569, LOC104099540, LOC104105290, LOC104091653, LOC104117374, LOC104087082, LOC104104259, LOC104085909, LOC104112865, LOC104090007, LOC104086179, LOC104104051, LOC104120591,
LOC104100438, LOC104120678, LOC104099847, LOC104115048, LOC104087691, LOC104108970, LOC104094606, LOC104110444, LOC104088557, LOC104110334, LOC104111107, LOC104113723, LOC104109838, LOC104093499, LOC104097520, LOC104089130, LOC104100246, LOC104108303, LOC104114268, LOC104115496, LOC104096512, LOC104107746, LOC104087804, LOC104085426, LOC104112460,
LOC104089646, LOC104093027, LOC104089375, LOC104096447, LOC104098436, LOC104119334, LOC104109207, LOC104097956, LOC104091594, LOC104113996, LOC104096318, LOC104120754, LOC104084520, LOC104109938, LOC104086604, LOC104115274, LOC104109189, LOC104108908, LOC104105500, LOC104119003, LOC104105565, LOC104099583, LOC104120045, LOC104113402, LOC104098809,
LOC104115031, LOC104104370, LOC104104111, LOC104108675, LOC104084926, LOC104117915, LOC104117916, LOC104102758, LOC104088879, LOC104094755, LOC104087161, LOC104120155, LOC104104001, LOC104111698, LOC104086988, LOC104099724, LOC104100536, LOC104099405, LOC104087778, LOC104092327, LOC104117127, LOC104110455, LOC104116556, LOC104102215, LOC104109239,
LOC104095808, LOC104112445, LOC104094889, LOC104102076, LOC104091394, LOC104102953, LOC104093524, LOC104089601, LOC104108375, LOC104108815, LOC104109969, LOC104093714, LOC104117357, LOC104096003, LOC104104252, LOC104097109, LOC104091822, LOC104105902, LOC104098829, LOC104088927, LOC104114634, LOC104119310, LOC104094911, LOC104108969, LOC104106547,
LOC104112099, LOC104112061, LOC104112055, LOC104101801, LOC104113786, LOC104103599, LOC104101603, LOC104088778, LOC104096551, LOC104088522, LOC104091990, LOC104087735, LOC104102284, LOC104094551, LOC104090311, LOC104102501, LOC104120902, LOC104093969, LOC104111690, LOC104090837, LOC104092165, TRNAM-CAU, LOC104092886, LOC104105506, LOC104104084,
LOC104096975, LOC104109581, LOC104085693, LOC104093748, LOC104085485, LOC104098499, LOC104116998, LOC104114778, LOC104092796, LOC104089519, LOC104108720, LOC104113118, LOC104101236, LOC104089511, LOC104096715, LOC104121454, LOC104106375, LOC104102811, LOC104099591, LOC104113428, LOC104111043, LOC104091721, LOC104119012, LOC104092615, LOC104091121,
LOC104111946, LOC104116677, LOC104116113, LOC104107307, LOC104121180, LOC104094649, LOC104117923, LOC104119879, LOC104109788, LOC104118272, LOC104111363, LOC104101034, LOC104101955, LOC104095360, LOC104090778, LOC104111068, LOC104103418, LOC104090073, LOC104109269, LOC104111168, LOC104112405, LOC104105853, LOC104086679, LOC104106753, LOC104094080,
LOC104097904, LOC104113259, LOC104113865, LOC104118835, LOC104120493, LOC104093366, LOC104120590, LOC104092930, LOC104113592, LOC104119995, LOC104095415, LOC104118295, LOC104110297, LOC104092477, LOC104119277, LOC104112219, LOC104088012, LOC104111271, LOC104114130, LOC104088753, LOC104096145, LOC104094256, LOC104121406, LOC104102236, LOC104105005,
LOC104107150, LOC104113957, LOC104115109, LOC104087854, LOC104100286, LOC104098430, LOC104109934, LOC104110268, LOC104088966, LOC104091694, LOC104091554, LOC104094843, LOC104118193, LOC104104099, LOC104118297, LOC104088710, LOC104109726, LOC104087054, LOC104103489, LOC104118413, LOC104091482, LOC104103770, LOC104090363, LOC104104846, LOC104097919,
LOC104087905, LOC104108097, LOC104085427, LOC104118633, LOC104102031, LOC104094077, LOC104117768, LOC104113070, LOC104100154, LOC104107709, LOC104119802, LOC104102576, LOC104092352, LOC104085858, LOC104097094, LOC104099544, LOC104099746, LOC104112513, LOC104090317, LOC104102913, LOC104092810, LOC104101484, LOC104096718, LOC104097031, LOC104107972,
LOC104107010, LOC104119771, LOC104109971, LOC104110776, LOC104120333, LOC104110793, LOC104090024, LOC104098530, LOC104103706, LOC104115849, LOC104096065, LOC104103619, LOC104087888, LOC104114890, LOC104093678, LOC104089217, LOC104084893, LOC104118801, LOC104109724, LOC104107313, LOC104102895, LOC104084726, LOC104103361, LOC104094987, LOC104094460,
LOC104119453, LOC104098338, LOC104118088
